# Valine, leucine and isoleucine degradation - Staphylococcus roterodami
KEGG pathway srot00280
Organism: Staphylococcus roterodami (Prokaryotes > Bacteria > Bacilli > Staphylococcus)
Derived from the reference map by orthology, which does not show that the pathway is active here.
Class: Metabolism > Amino acid metabolism

Reactions
L-Leucine <=> 4-Methyl-2-oxopentanoate. L-Leucine + 2-Oxoglutarate <=> 4-Methyl-2-oxopentanoate + L-Glutamate (R01090, EC 2.6.1.42). Catalysed by branched-chain amino acid aminotransferase: ML435_02565.
4-Methyl-2-oxopentanoate + Thiamin diphosphate => 3-Methyl-1-hydroxybutyl-ThPP. 4-Methyl-2-oxopentanoate + Thiamin diphosphate <=> 3-Methyl-1-hydroxybutyl-ThPP + CO2 (R07601, EC 1.2.4.4). Catalysed by 2-oxoisovalerate dehydrogenase E1 component subunit alpha: ML435_07095; 2-oxoisovalerate dehydrogenase E1 component subunit beta: ML435_07090.
3-Methyl-1-hydroxybutyl-ThPP + Enzyme N6-(lipoyl)lysine <=> [Dihydrolipoyllysine-residue (2-methylpropanoyl)transferase] S-(3-methylbutanoyl)dihydrolipoyllysine + Thiamin diphosphate (R07602, EC 1.2.4.4). Catalysed by 2-oxoisovalerate dehydrogenase E1 component subunit alpha: ML435_07095; 2-oxoisovalerate dehydrogenase E1 component subunit beta: ML435_07090.
[Dihydrolipoyllysine-residue (2-methylpropanoyl)transferase] S-(3-methylbutanoyl)dihydrolipoyllysine => 3-Methylbutanoyl-CoA + Enzyme N6-(dihydrolipoyl)lysine. 3-Methylbutanoyl-CoA + Enzyme N6-(dihydrolipoyl)lysine <=> CoA + [Dihydrolipoyllysine-residue (2-methylpropanoyl)transferase] S-(3-methylbutanoyl)dihydrolipoyllysine (R04097, EC 2.3.1.168). Catalysed by 2-oxoisovalerate dehydrogenase E2 component (dihydrolipoyl transacylase): ML435_07085.
Enzyme N6-(dihydrolipoyl)lysine => Enzyme N6-(lipoyl)lysine. Enzyme N6-(dihydrolipoyl)lysine + NAD+ <=> Enzyme N6-(lipoyl)lysine + NADH + H+ (R07618, EC 1.8.1.4). Catalysed by dihydrolipoyl dehydrogenase: lpdA (ML435_04990), lpdA (ML435_07100).
3-Methyl-2-oxobutanoic acid + Thiamin diphosphate => 2-Methyl-1-hydroxypropyl-ThPP. 3-Methyl-2-oxobutanoic acid + Thiamin diphosphate <=> 2-Methyl-1-hydroxypropyl-ThPP + CO2 (R07599, EC 1.2.4.4). Catalysed by 2-oxoisovalerate dehydrogenase E1 component subunit alpha: ML435_07095; 2-oxoisovalerate dehydrogenase E1 component subunit beta: ML435_07090.
2-Methyl-1-hydroxypropyl-ThPP + Enzyme N6-(lipoyl)lysine <=> [Dihydrolipoyllysine-residue (2-methylpropanoyl)transferase] S-(2-methylpropanoyl)dihydrolipoyllysine + Thiamin diphosphate (R07600, EC 1.2.4.4). Catalysed by 2-oxoisovalerate dehydrogenase E1 component subunit alpha: ML435_07095; 2-oxoisovalerate dehydrogenase E1 component subunit beta: ML435_07090.
(S)-3-Methyl-2-oxopentanoic acid + Thiamin diphosphate => 2-Methyl-1-hydroxybutyl-ThPP. (S)-3-Methyl-2-oxopentanoic acid + Thiamin diphosphate <=> 2-Methyl-1-hydroxybutyl-ThPP + CO2 (R07603, EC 1.2.4.4). Catalysed by 2-oxoisovalerate dehydrogenase E1 component subunit alpha: ML435_07095; 2-oxoisovalerate dehydrogenase E1 component subunit beta: ML435_07090.
Enzyme N6-(lipoyl)lysine + 2-Methyl-1-hydroxybutyl-ThPP => [Dihydrolipoyllysine-residue (2-methylpropanoyl)transferase] S-(2-methylbutanoyl)dihydrolipoyllysine + Thiamin diphosphate. 2-Methyl-1-hydroxybutyl-ThPP + Enzyme N6-(lipoyl)lysine <=> [Dihydrolipoyllysine-residue (2-methylpropanoyl)transferase] S-(2-methylbutanoyl)dihydrolipoyllysine + Thiamin diphosphate (R07604, EC 1.2.4.4). Catalysed by 2-oxoisovalerate dehydrogenase E1 component subunit alpha: ML435_07095; 2-oxoisovalerate dehydrogenase E1 component subunit beta: ML435_07090.
[Dihydrolipoyllysine-residue (2-methylpropanoyl)transferase] S-(2-methylbutanoyl)dihydrolipoyllysine => (S)-2-Methylbutanoyl-CoA + Enzyme N6-(dihydrolipoyl)lysine. (S)-2-Methylbutanoyl-CoA + Enzyme N6-(dihydrolipoyl)lysine <=> CoA + [Dihydrolipoyllysine-residue (2-methylpropanoyl)transferase] S-(2-methylbutanoyl)dihydrolipoyllysine (R03174, EC 2.3.1.168). Catalysed by 2-oxoisovalerate dehydrogenase E2 component (dihydrolipoyl transacylase): ML435_07085.
2-Methylacetoacetyl-CoA => Propanoyl-CoA + Acetyl-CoA. Propanoyl-CoA + Acetyl-CoA <=> CoA + 2-Methylacetoacetyl-CoA (R00927, EC 2.3.1.16). Catalysed by acetyl-CoA acyltransferase: ML435_00965.
Acetyl-CoA <=> Acetoacetyl-CoA. 2 Acetyl-CoA <=> CoA + Acetoacetyl-CoA (R00238, EC 2.3.1.16, 2.3.1.9). Catalysed by acetyl-CoA C-acetyltransferase: ML435_01530, ML435_02660; acetyl-CoA acyltransferase: ML435_00965.
Acetyl-CoA + Acetoacetyl-CoA => (S)-3-Hydroxy-3-methylglutaryl-CoA. (S)-3-Hydroxy-3-methylglutaryl-CoA + CoA <=> Acetyl-CoA + H2O + Acetoacetyl-CoA (R01978, EC 2.3.3.10). Catalysed by hydroxymethylglutaryl-CoA synthase: ML435_12235.
[Dihydrolipoyllysine-residue (2-methylpropanoyl)transferase] S-(2-methylpropanoyl)dihydrolipoyllysine => 2-Methylpropanoyl-CoA + Enzyme N6-(dihydrolipoyl)lysine. 2-Methylpropanoyl-CoA + Enzyme N6-(dihydrolipoyl)lysine <=> CoA + [Dihydrolipoyllysine-residue (2-methylpropanoyl)transferase] S-(2-methylpropanoyl)dihydrolipoyllysine (R02662, EC 2.3.1.168). Catalysed by 2-oxoisovalerate dehydrogenase E2 component (dihydrolipoyl transacylase): ML435_07085.
(S)-Methylmalonate semialdehyde => Methylmalonate. (S)-Methylmalonate semialdehyde + NAD+ + H2O <=> Methylmalonate + NADH + H+ (R03869, EC 1.2.1.3). Catalysed by aldehyde dehydrogenase (NAD+): ML435_00665, ML435_10130.
L-Valine <=> 3-Methyl-2-oxobutanoic acid. L-Valine + 2-Oxoglutarate <=> 3-Methyl-2-oxobutanoic acid + L-Glutamate (R01214, EC 2.6.1.42). Catalysed by branched-chain amino acid aminotransferase: ML435_02565.
L-Isoleucine <=> (S)-3-Methyl-2-oxopentanoic acid. L-Isoleucine + 2-Oxoglutarate <=> (S)-3-Methyl-2-oxopentanoic acid + L-Glutamate (R02199, EC 2.6.1.42). Catalysed by branched-chain amino acid aminotransferase: ML435_02565.
